Type IV secretion system in Immundisolibacter cernigliae TR3.2

Genome GCF_001697225.1 (Gammaproteobacteria); 2 of 18 orthologous groups present.

- VirB4, Type IV secretion system ATPase VirB4 (COG3451): PG2T_RS06425 (WP_068803579.1, 960 aa)
- VirD4, Type IV secretion/DNA transfer system ATPase VirD4/TraG/TraD (COG3505): PG2T_RS06535 (WP_068803620.1, 718 aa)
Not found in this genome: VirB1 (COG6031), VirB2 (COG3838), VirB3 (COG3702), VirB5 (COG6032), VirB6 (COG3704), VirB7 (COG6033), VirB8 (COG3736), VirB9 (COG3504), VirB10 (COG2948), VirB11 (COG0630), VirD2 (COG3843), VirJ (COG3946), TraF (COG4959), TrbD (COG5268), TrbF (COG3701), TrbL (COG3846)
